Pathway: Starch and sucrose metabolism - Endosymbiont 'TC1' of Trimyema compressum
KEGG pathway ett00500
Organism: Endosymbiont 'TC1' of Trimyema compressum (Prokaryotes > Bacteria > other Bacillota > unclassified Bacillota)
Genes are placed on KEGG's reference pathway by orthology. The organism may not use every step.
Only part of this genome's gene assignments is listed here.
Class: Metabolism > Carbohydrate metabolism

[Reactions]
D-Glucose 1-phosphate => UDP-glucose. UTP + D-Glucose 1-phosphate <=> Diphosphate + UDP-glucose (R00289, EC 2.7.7.9). Catalysed by UTP--glucose-1-phosphate uridylyltransferase: AZF37_04750.
D-Glucose 1-phosphate <=> D-Glucose 6-phosphate (R08639, EC 5.4.2.2). Catalysed by phosphoglucomutase: AZF37_06810.
D-Glucose 6-phosphate <=> D-Fructose 6-phosphate (R00771, EC 5.3.1.9). Catalysed by glucose-6-phosphate isomerase: AZF37_05915.
